A KEGG organism pathway
Organism: Olsenella uli (Prokaryotes > Bacteria > Actinomycetota > Olsenella)
Projected from a reference pathway through KEGG orthologs, so not all of it need apply to this organism.

## Reactions
  trans-3-Chloro-2-propene-1-ol => trans-3-Chloroallyl aldehyde. trans-3-Chloro-2-propene-1-ol + NAD+ <=> trans-3-Chloroallyl aldehyde + NADH + H+ (R05233, EC 1.1.1.1). Catalysed by acetaldehyde dehydrogenase / alcohol dehydrogenase: Olsu_0802.
  cis-3-Chloro-2-propene-1-ol => cis-3-Chloroallyl aldehyde. cis-3-Chloro-2-propene-1-ol + NAD+ <=> cis-3-Chloroallyl aldehyde + NADH + H+ (R05234, EC 1.1.1.1). Catalysed by acetaldehyde dehydrogenase / alcohol dehydrogenase: Olsu_0802.

This pathway is Chloroalkane and chloroalkene degradation - Olsenella uli.
KEGG pathway ols00625
Class: Metabolism > Xenobiotics biodegradation and metabolism
